Organism: Raphanus sativus
Source: PlantRegMap
Method: promoter motif matches that lie in conserved elements or pass the FunTFBS conservation filter

Targets with a functional binding site (FunTFBS) (26):
Rsa1.0_00016.1_g00106.1, Rsa1.0_00020.1_g00039.1, Rsa1.0_00064.1_g00017.1, Rsa1.0_00064.1_g00018.1, Rsa1.0_00218.1_g00020.1, Rsa1.0_00218.1_g00037.1, Rsa1.0_00262.1_g00022.1, Rsa1.0_00271.1_g00005.1, Rsa1.0_00301.1_g00048.1, Rsa1.0_00324.1_g00021.1, Rsa1.0_00341.1_g00027.1, Rsa1.0_00369.1_g00025.1, Rsa1.0_00489.1_g00007.1, Rsa1.0_00570.1_g00011.1, Rsa1.0_00813.1_g00012.1, Rsa1.0_01266.1_g00002.1, Rsa1.0_01904.1_g00005.1, Rsa1.0_02320.1_g00002.1, Rsa1.0_02478.1_g00011.1, Rsa1.0_02672.1_g00004.1, Rsa1.0_03233.1_g00003.1, Rsa1.0_03295.1_g00004.1, Rsa1.0_03474.1_g00005.1, Rsa1.0_04123.1_g00002.1, Rsa1.0_04123.1_g00003.1,
Rsa1.0_06208.1_g00002.1

Targets with a motif in a conserved element (164):
Rsa1.0_00005.1_g00007.1, Rsa1.0_00006.1_g00055.1, Rsa1.0_00014.1_g00024.1, Rsa1.0_00016.1_g00043.1, Rsa1.0_00016.1_g00057.1, Rsa1.0_00018.1_g00030.1, Rsa1.0_00018.1_g00062.1, Rsa1.0_00025.1_g00042.1, Rsa1.0_00030.1_g00038.1, Rsa1.0_00036.1_g00031.1, Rsa1.0_00041.1_g00010.1, Rsa1.0_00047.1_g00027.1, Rsa1.0_00050.1_g00014.1, Rsa1.0_00053.1_g00004.1, Rsa1.0_00055.1_g00064.1, Rsa1.0_00067.1_g00014.1, Rsa1.0_00069.1_g00008.1, Rsa1.0_00070.1_g00036.1, Rsa1.0_00086.1_g00029.1, Rsa1.0_00090.1_g00021.1, Rsa1.0_00094.1_g00031.1, Rsa1.0_00100.1_g00045.1, Rsa1.0_00104.1_g00021.1, Rsa1.0_00104.1_g00063.1, Rsa1.0_00110.1_g00014.1,
Rsa1.0_00114.1_g00021.1, Rsa1.0_00118.1_g00006.1, Rsa1.0_00120.1_g00003.1, Rsa1.0_00124.1_g00046.1, Rsa1.0_00131.1_g00060.1, Rsa1.0_00152.1_g00021.1, Rsa1.0_00157.1_g00024.1, Rsa1.0_00159.1_g00014.1, Rsa1.0_00178.1_g00026.1, Rsa1.0_00178.1_g00027.1, Rsa1.0_00195.1_g00002.1, Rsa1.0_00201.1_g00045.1, Rsa1.0_00211.1_g00014.1, Rsa1.0_00228.1_g00024.1, Rsa1.0_00228.1_g00025.1, Rsa1.0_00262.1_g00018.1, Rsa1.0_00277.1_g00010.1, Rsa1.0_00277.1_g00019.1, Rsa1.0_00278.1_g00020.1, Rsa1.0_00280.1_g00007.1, Rsa1.0_00292.1_g00001.1, Rsa1.0_00301.1_g00053.1, Rsa1.0_00318.1_g00015.1, Rsa1.0_00344.1_g00012.1, Rsa1.0_00344.1_g00015.1,
Rsa1.0_00347.1_g00015.1, Rsa1.0_00369.1_g00004.1, Rsa1.0_00385.1_g00016.1, Rsa1.0_00385.1_g00017.1, Rsa1.0_00407.1_g00010.1, Rsa1.0_00411.1_g00010.1, Rsa1.0_00412.1_g00016.1, Rsa1.0_00435.1_g00021.1, Rsa1.0_00447.1_g00010.1, Rsa1.0_00493.1_g00009.1, Rsa1.0_00497.1_g00011.1, Rsa1.0_00500.1_g00018.1, Rsa1.0_00538.1_g00008.1, Rsa1.0_00547.1_g00014.1, Rsa1.0_00550.1_g00013.1, Rsa1.0_00582.1_g00015.1, Rsa1.0_00593.1_g00014.1, Rsa1.0_00602.1_g00014.1, Rsa1.0_00616.1_g00010.1, Rsa1.0_00616.1_g00011.1, Rsa1.0_00619.1_g00003.1, Rsa1.0_00625.1_g00009.1, Rsa1.0_00625.1_g00010.1, Rsa1.0_00651.1_g00008.1, Rsa1.0_00655.1_g00019.1,
Rsa1.0_00678.1_g00012.1, Rsa1.0_00679.1_g00004.1, Rsa1.0_00712.1_g00005.1, Rsa1.0_00712.1_g00007.1, Rsa1.0_00743.1_g00003.1, Rsa1.0_00782.1_g00013.1, Rsa1.0_00797.1_g00011.1, Rsa1.0_00797.1_g00012.1, Rsa1.0_00833.1_g00007.1, Rsa1.0_00836.1_g00015.1, Rsa1.0_00838.1_g00018.1, Rsa1.0_00860.1_g00006.1, Rsa1.0_00871.1_g00003.1, Rsa1.0_00904.1_g00013.1, Rsa1.0_00914.1_g00001.1, Rsa1.0_00920.1_g00032.1, Rsa1.0_00933.1_g00011.1, Rsa1.0_00941.1_g00006.1, Rsa1.0_00978.1_g00009.1, Rsa1.0_01062.1_g00010.1, Rsa1.0_01065.1_g00006.1, Rsa1.0_01134.1_g00002.1, Rsa1.0_01247.1_g00011.1, Rsa1.0_01302.1_g00011.1, Rsa1.0_01352.1_g00002.1,
Rsa1.0_01388.1_g00002.1, Rsa1.0_01461.1_g00009.1, Rsa1.0_01484.1_g00007.1, Rsa1.0_01526.1_g00006.1, Rsa1.0_01564.1_g00003.1, Rsa1.0_01566.1_g00001.1, Rsa1.0_01585.1_g00003.1, Rsa1.0_01693.1_g00003.1, Rsa1.0_01737.1_g00006.1, Rsa1.0_01753.1_g00002.1, Rsa1.0_01769.1_g00008.1, Rsa1.0_01786.1_g00007.1, Rsa1.0_01806.1_g00003.1, Rsa1.0_01855.1_g00008.1, Rsa1.0_01930.1_g00001.1, Rsa1.0_01937.1_g00004.1, Rsa1.0_01939.1_g00004.1, Rsa1.0_01943.1_g00006.1, Rsa1.0_01943.1_g00007.1, Rsa1.0_02104.1_g00005.1, Rsa1.0_02207.1_g00002.1, Rsa1.0_02327.1_g00004.1, Rsa1.0_02345.1_g00006.1, Rsa1.0_02391.1_g00005.1, Rsa1.0_02682.1_g00001.1,
Rsa1.0_02711.1_g00002.1, Rsa1.0_02762.1_g00001.1, Rsa1.0_02924.1_g00002.1, Rsa1.0_02987.1_g00003.1, Rsa1.0_02994.1_g00004.1, Rsa1.0_03081.1_g00005.1, Rsa1.0_03136.1_g00003.1, Rsa1.0_03290.1_g00001.1, Rsa1.0_03306.1_g00003.1, Rsa1.0_03316.1_g00002.1, Rsa1.0_03352.1_g00002.1, Rsa1.0_03422.1_g00003.1, Rsa1.0_03552.1_g00001.1, Rsa1.0_03572.1_g00004.1, Rsa1.0_03572.1_g00005.1, Rsa1.0_03590.1_g00005.1, Rsa1.0_03831.1_g00001.1, Rsa1.0_03839.1_g00003.1, Rsa1.0_03847.1_g00001.1, Rsa1.0_03912.1_g00003.1, Rsa1.0_04001.1_g00003.1, Rsa1.0_04064.1_g00003.1, Rsa1.0_04088.1_g00002.1, Rsa1.0_04142.1_g00005.1, Rsa1.0_04142.1_g00006.1,
Rsa1.0_04284.1_g00003.1, Rsa1.0_04379.1_g00002.1, Rsa1.0_04629.1_g00003.1, Rsa1.0_04740.1_g00001.1, Rsa1.0_05027.1_g00003.1, Rsa1.0_05319.1_g00002.1, Rsa1.0_05620.1_g00002.1, Rsa1.0_05621.1_g00001.1, Rsa1.0_05848.1_g00003.1, Rsa1.0_06303.1_g00004.1, Rsa1.0_06443.1_g00002.1, Rsa1.0_06784.1_g00002.1, Rsa1.0_06784.1_g00003.1, Rsa1.0_06844.1_g00002.1

Regulon: Rsa1.0_14223.1_g00001.1 targets
